Purine salvage in Psychrobacillus glaciei PB01

Genome GCF_008973485.1 (Bacilli); 4 of 5 orthologous groups present.

- DeoD, Purine-nucleoside phosphorylase (COG0813; EC 2.4.2.1): PB01_RS08720 (WP_151699849.1, 234 aa)
  (1) a purine D-ribonucleoside + phosphate = a purine nucleobase + alpha-D-ribose 1-phosphate. (2) a purine 2'-deoxy-D-ribonucleoside + phosphate = a purine nucleobase + 2-deoxy-alpha-D-ribose 1-phosphate
- XapA, Purine nucleoside phosphorylase (COG0005; EC 2.4.2.1): PB01_RS01520 (WP_151698544.1, 272 aa)
  (1) a purine D-ribonucleoside + phosphate = a purine nucleobase + alpha-D-ribose 1-phosphate. (2) a purine 2'-deoxy-D-ribonucleoside + phosphate = a purine nucleobase + 2-deoxy-alpha-D-ribose 1-phosphate
- Apt, Adenine/guanine phosphoribosyltransferases (COG0503; EC 2.4.2.7): PB01_RS00255 (WP_151698337.1, 283 aa), PB01_RS12140 (WP_151700444.1, 170 aa), PB01_RS16065 (WP_151701117.1, 195 aa)
  AMP + diphosphate = 5-phospho-alpha-D-ribose 1-diphosphate + adenine
- HptA, Hypoxanthine-guanine phosphoribosyltransferase (COG0634; EC 2.4.2.8): PB01_RS00385 (WP_151698356.1, 180 aa)
  IMP + diphosphate = hypoxanthine + 5-phospho-alpha-D-ribose 1-diphosphate
Not found in this genome: Hpt1 (COG2236)
